Pathway: Pentose and glucuronate interconversions - Scomber scombrus (Atlantic mackerel)
KEGG pathway ssco00040
Organism: Scomber scombrus (Atlantic mackerel) (Eukaryotes > Animals > Fishes > other Teleostei)
Derived from the reference map by orthology, which does not show that the pathway is active here.
Class: Metabolism > Carbohydrate metabolism

Glucuronate pathway (uronate pathway) (module M00014, complete in this genome):
(1) UDP-glucose <=> UDP-glucuronate. UDP-glucose + H2O + 2 NAD+ <=> UDP-glucuronate + 2 NADH + 2 H+ (R00286, EC 1.1.1.22). Catalysed by UDPglucose 6-dehydrogenase: ugdh (133991130).
(2) UDP-glucuronate <=> beta-D-Glucuronoside. UDP-glucuronate + ROH <=> UDP + beta-D-Glucuronoside (R01383, EC 2.4.1.17). Catalysed by glucuronosyltransferase: 133978525, 133978526, 133978527, 133978528, 133978529, 133978530, 133978564, 133978566, 133979072, 133979594, 133981595, 133981603, 133981617, 133981947, 133990313, 133992563, ugt5d1 (133994057), 133999310, 134003307, ugt5g1 (134005747).
(3) beta-D-Glucuronoside => D-Glucuronate. H2O + beta-D-Glucuronoside <=> D-Glucuronate + Alcohol (R01478, EC 3.2.1.31). Catalysed by beta-glucuronidase: gusb (133994613); klotho: kl (133993910).
(4) D-Glucuronate <=> L-Gulonate. L-Gulonate + NADP+ <=> D-Glucuronate + NADPH + H+ (R01481, EC 1.1.1.2). Catalysed by alcohol dehydrogenase (NADP+): akr1a1a (133978909), akr1a1b (133984978).
(5) L-Gulonate <=> 3-Dehydro-L-gulonate. L-Gulonate + NAD+ <=> 3-Dehydro-L-gulonate + NADH + H+ (R02640, EC 1.1.1.45). Catalysed by L-gulonate 3-dehydrogenase: cryl1 (133992729).
(6) 3-Dehydro-L-gulonate <=> L-Xylulose. Reaction R01905. No gene is listed for this step.
(7) L-Xylulose <=> Xylitol. Xylitol + NADP+ <=> L-Xylulose + NADPH + H+ (R01904, EC 1.1.1.10). Catalysed by L-xylulose reductase: dcxr (134003246).
(8) Xylitol <=> D-Xylulose. Xylitol + NAD+ <=> D-Xylulose + NADH + H+ (R01896, EC 1.1.1.14). Catalysed by L-iditol 2-dehydrogenase: sord (133984054).
(9) D-Xylulose <=> D-Xylulose 5-phosphate. ATP + D-Xylulose <=> ADP + D-Xylulose 5-phosphate (R01639, EC 2.7.1.17). Catalysed by xylulokinase: xylb (134002039).

Further reactions:
* D-Glucose 1-phosphate => UDP-glucose. UTP + D-Glucose 1-phosphate <=> Diphosphate + UDP-glucose (R00289, EC 2.7.7.9). Catalysed by UTP--glucose-1-phosphate uridylyltransferase: ugp2b (133991792), 133999840.
* D-Glucuronate <=> D-Glucuronate 1-phosphate. ATP + D-Glucuronate <=> ADP + D-Glucuronate 1-phosphate (R01476, EC 2.7.1.43). Catalysed by glucuronokinase: gkup (133980719).
* Xylitol <=> D-Xylose. Xylitol + NADP+ <=> D-Xylose + NADPH + H+ (R01431, EC 1.1.1.21). Catalysed by aldehyde reductase: 134004182.
* D-Xylose => D-Xylonolactone. D-Xylose + NADP+ <=> D-Xylonolactone + NADPH + H+ (R01430, EC 1.1.1.179). Catalysed by dihydrodiol dehydrogenase / D-xylose 1-dehydrogenase (NADP): 133992545, dhdh.2 (134003048), 134003140.
* D-Xylose <=> D-Xylulose (R01432, EC 5.3.1.5). Catalysed by xylose isomerase: 133983540.
* D-Ribulose 5-phosphate <=> D-Xylulose 5-phosphate (R01529, EC 5.1.3.1). Catalysed by ribulose-phosphate 3-epimerase: rpe (133993275).
* D-Ribulose <=> D-Ribulose 5-phosphate. ATP + D-Ribulose <=> ADP + D-Ribulose 5-phosphate (R01526, EC 2.7.1.47). Catalysed by D-ribulokinase: fggy (133990293).
* L-Arabitol <=> L-Arabinose. L-Arabitol + NAD+ <=> L-Arabinose + NADH + H+ (R01758, EC 1.1.1.21). Catalysed by aldehyde reductase: 134004182.
* L-Arabitol <=> L-Arabinose. L-Arabitol + NADP+ <=> L-Arabinose + NADPH + H+ (R01759, EC 1.1.1.21). Catalysed by aldehyde reductase: 134004182.
* D-Ribitol 5-phosphate <=> CDP-ribitol. CTP + D-Ribitol 5-phosphate <=> Diphosphate + CDP-ribitol (R02921, EC 2.7.7.40). Catalysed by D-ribitol-5-phosphate cytidylyltransferase: crppa (133983676).

Modules complete in this genome:
* Glucuronate pathway (uronate pathway) (M00014)
